# Amino acid metabolism > biosynthesis > aspartate family > aspartate-derived amino acids > methionine > salvage pathway > methylthioadenosine nucleosidase (MTN)

Organism: Tarenaya hassleriana
Source: MapMan bin assignment (PLAZA 5.0)

Genes assigned to this bin (2):
- THA.LOC104807783
- THA.LOC104819635

Identifier: 4.1.2.2.6.4.1
Parent bin: Amino acid metabolism > biosynthesis > aspartate family > aspartate-derived amino acids > methionine > salvage pathway
